EMBL GEMs Nitrolancea hollandica Lb: Butanoate metabolism
Organism: Nitrolancea hollandica Lb
4 reactions and 3 genes.
The model file names no subsystems; reactions are grouped by the subsystem or pathway that their identifiers have in BiGG, VMH, KEGG or MetaCyc, so a group may be only a fragment of its pathway.

reaction | equation | compartment | EC | gene rule | PMID
BTDD_RR: R R  butanediol dehydrogenase | NAD+ + R R 2 3 Butanediol ⇌ H+ + NADH + R Acetoin | cytosol | 1.1.1.4 | WP_008475042.1 | -
ACTD: Acetoin dehydrogenase | NAD+ + R Acetoin → H+ + NADH + Diacetyl | cytosol | 1.1.1.303 | WP_008480859.1 | -
ACTDa: Acetoin dehydrogenase | NADP+ + R Acetoin → H+ + NADPH + Diacetyl | cytosol | - | WP_008480859.1 | -
HCO3E: HCO3 equilibration reaction | CO2 + H2O ⇌ H+ + Bicarbonate | cytosol | 4.2.1.1 | WP_008474706.1 (can also be spontaneous) | -